Thymidylate biosynthesis in Ureaplasma parvum serovar 3 ATCC 700970

Genome GCF_000006625.1 (Mycoplasmota); 1 of 7 orthologous groups present.

- Tmk, Thymidylate kinase (COG0125; EC 2.7.4.9): UU_RS00115 (WP_006688582.1, 230 aa)
  dTMP + ATP = dTDP + ADP
Not found in this genome: NrdD (COG1328), Dcd (COG0717), Dut (COG0756), Dut2 (COG4508), ThyA (COG0207), ThyX (COG1351)
